Organism: Brumicola nitratireducens FR1064. Proteins placed by automatic annotation (unreviewed entries).

Sub-pathway: sulfite from sulfate
Step 1 of 3: sulfate adenylyltransferase (EC 2.7.7.4). Genes: cysN (GNIT_1186, G4QKB4), cysD (GNIT_1189, G4QKB7)
  sulfate + ATP + H(+) = adenosine 5'-phosphosulfate + diphosphate [RHEA:18133]
Step 2 of 3: adenylyl-sulfate kinase (EC 2.7.1.25). Genes: cysC (GNIT_1188, G4QKB6)
  adenosine 5'-phosphosulfate + ATP = 3'-phosphoadenylyl sulfate + ADP + H(+) [RHEA:24152]
Step 3 of 3: phosphoadenylyl-sulfate reductase (thioredoxin) (EC 1.8.4.8). Genes: cysH (GNIT_0821, G4QJS3)
  [thioredoxin]-disulfide + sulfite + adenosine 3',5'-bisphosphate + 2 H(+) = [thioredoxin]-dithiol + 3'-phosphoadenylyl sulfate [RHEA:11724]

Sub-pathway: hydrogen sulfide from sulfite (NADPH route)
Step 1 of 1: assimilatory sulfite reductase (NADPH) (EC 1.8.1.2). Genes: cysJ (GNIT_0819, G4QJS1), cysI (GNIT_0820, G4QJS2)
  hydrogen sulfide + 3 NADP(+) + 3 H2O = sulfite + 3 NADPH + 4 H(+) [RHEA:13801]

Pathway: hydrogen sulfide biosynthesis (sulfur metabolism) in Brumicola nitratireducens FR1064.
